One subsystem of AGORA2 Pantoea agglomerans 3, a genome-scale metabolic model of Pantoea agglomerans 3, version 2.01: 31 reactions and 36 genes.
Reactions are grouped by the subsystem they have in other AGORA2 strains.

- 5-Deoxyadenosine + H2O → 5-deoxyribose + Adenine in the cytoplasm. 5-deoxyadenosine nuclosidase, no gene assigned.
- N-acetyl-L-glutamate(2-) + ATP → N-acetyl-L-gamma-glutamyl phosphate(3-) + ADP in the cytoplasm. acetylglutamate kinase (EC 2.7.2.8), encoded by Pantoea_agglomerans_3__.RAST.CDS.3173.
- trans-Aconitate + S-Adenosyl-L-methionine → E-3-carboxy-2-pentenedioate 6-methyl ester + S-Adenosyl-L-homocysteine in the cytoplasm. Trans-aconitate methyltransferase (EC 2.1.1.144), encoded by Pantoea_agglomerans_3__.RAST.CDS.106.
- N(2)-acetyl-L-ornithine + 2-Oxoglutarate ⇌ 2-acetamido-5-oxopentanoate + L-glutamate in the cytoplasm. acetylornithine transaminase (EC 2.6.1.11), encoded by Pantoea_agglomerans_3__.RAST.CDS.3387.
- ATP + L-glutamate → ADP + L-Glutamate 5-phosphate in the cytoplasm. glutamate 5-kinase (EC 2.7.2.11), encoded by Pantoea_agglomerans_3__.RAST.CDS.2257.
- L-Glutamate 5-phosphate + H+ + NADPH ⇌ L-Glutamate 5-semialdehyde + NADP+ + phosphate in the cytoplasm. Glutamate-5-semialdehyde dehydrogenase, reversible (EC 1.2.1.41), encoded by Pantoea_agglomerans_3__.RAST.CDS.2256.
- S-Adenosyl-L-methionine + H+ → S-Adenosylmethioninamine + CO2 in the cytoplasm. Adenosylmethionine Decarboxylase (EC 4.1.1.50), encoded by Pantoea_agglomerans_3__.RAST.CDS.2372.
- Allophanate + H2O + 3 H+ → 2 CO2 + 2 Ammonium in the cytoplasm. allophanate hydrolase (EC 3.5.1.54), encoded by Pantoea_agglomerans_3__.RAST.CDS.2483 or (Pantoea_agglomerans_3__.RAST.CDS.1991 and Pantoea_agglomerans_3__.RAST.CDS.1990).
- 4-Guanidinobutanamide + H2O → 4-Guanidinobutanoate + Ammonium in the cytoplasm. amidase (EC 3.5.1.4), encoded by Pantoea_agglomerans_3__.RAST.CDS.2042.
- H2O + 2-Phenylacetamide → Ammonium + phenylacetate in the cytoplasm. amidase (EC 3.5.1.4), encoded by Pantoea_agglomerans_3__.RAST.CDS.2042.
- Acetamide + H2O → Acetate + Ammonium in the cytoplasm. amidase (EC 3.5.1.4), encoded by Pantoea_agglomerans_3__.RAST.CDS.2042.
- Acrylamide + H2O → acrylate + Ammonium in the cytoplasm. amidase (EC 3.5.1.4), encoded by Pantoea_agglomerans_3__.RAST.CDS.2042.
- L-arginine + H+ → agmatinium(2+) + CO2 in the cytoplasm. arginine decarboxylase (EC 4.1.1.19), encoded by Pantoea_agglomerans_3__.RAST.CDS.3730.
- agmatinium(2+) + H2O → Putrescine + Urea in the cytoplasm. agmatinase (EC 3.5.3.11), encoded by Pantoea_agglomerans_3__.RAST.CDS.3731.
- L-arginine + Succinyl-CoA → CoA + H+ + N2-Succinyl-L-arginine in the cytoplasm. Arginine succinyltransferase (EC 2.3.1.109), encoded by Pantoea_agglomerans_3__.RAST.CDS.1412.
- 2 H2O + 2 H+ + N2-Succinyl-L-arginine → CO2 + 2 Ammonium + N2-Succinyl-L-ornithine in the cytoplasm. Succinylarginine dihydrolase (EC 2.6.1.69), encoded by Pantoea_agglomerans_3__.RAST.CDS.1410.
- 2-Oxoglutarate + N2-Succinyl-L-ornithine → L-glutamate + N2-Succinyl-L-glutamate 5-semialdehyde in the cytoplasm. Succinylornithine transaminase (EC 2.6.1.81), encoded by Pantoea_agglomerans_3__.RAST.CDS.1413.
- H2O + NAD+ + N2-Succinyl-L-glutamate 5-semialdehyde → 2 H+ + NADH + N2-Succinyl-L-glutamate in the cytoplasm. Succinylglutamic semialdehyde dehydrogenase (EC 1.2.1.71), encoded by Pantoea_agglomerans_3__.RAST.CDS.1411.
- H2O + N2-Succinyl-L-glutamate → L-glutamate + Succinate in the cytoplasm. Succinylglutamate desuccinylase (EC 3.5.1.96), encoded by Pantoea_agglomerans_3__.RAST.CDS.1409.
- 2-Oxoglutarate + erythro-4-hydroxy-L-glutamate(1-) → 4-hydroxy-2-oxoglutarate(2-) + L-glutamate in the cytoplasm. L-Erythro-4-Hydroxyglutamate:2-Oxoglutarate Aminotransferase (EC 2.6.1.1), encoded by Pantoea_agglomerans_3__.RAST.CDS.3005 or Pantoea_agglomerans_3__.RAST.CDS.2044 or Pantoea_agglomerans_3__.RAST.CDS.2834 or Pantoea_agglomerans_3__.RAST.CDS.4047 or Pantoea_agglomerans_3__.RAST.CDS.3201 or Pantoea_agglomerans_3__.RAST.CDS.3656 or Pantoea_agglomerans_3__.RAST.CDS.3206 or Pantoea_agglomerans_3__.RAST.CDS.416 or Pantoea_agglomerans_3__.RAST.CDS.1099 or Pantoea_agglomerans_3__.RAST.CDS.3655 or Pantoea_agglomerans_3__.RAST.CDS.1773.
- 4-hydroxy-2-oxoglutarate(2-) ⇌ glyoxylate + Pyruvate in the cytoplasm. 2-dehydro-3-deoxy-phosphogluconate aldolase (EC 4.1.2.14), encoded by Pantoea_agglomerans_3__.RAST.CDS.864 and Pantoea_agglomerans_3__.RAST.CDS.864.
- 5-Methylthioadenosine + H2O → 5-Methylthio-D-ribose + Adenine in the cytoplasm. methylthioadenosine nucleosidase (EC 3.2.2.16), encoded by Pantoea_agglomerans_3__.RAST.CDS.2343 and Pantoea_agglomerans_3__.RAST.CDS.2343.
- 5-Methylthio-D-ribose + ATP → 5-Methylthio-5-deoxy-D-ribose 1-phosphate + ADP + H+ in the cytoplasm. 5-methylthioribose kinase (EC 2.7.1.100), encoded by Pantoea_agglomerans_3__.RAST.CDS.2272.
- 5-Methylthio-5-deoxy-D-ribose 1-phosphate ⇌ 5-Methylthio-5-deoxy-D-ribulose 1-phosphate in the cytoplasm. 5-Methylthioribose-1-Phosphate Isomerase (EC 5.3.1.23), encoded by Pantoea_agglomerans_3__.RAST.CDS.2273.
- 5-Methylthio-5-deoxy-D-ribulose 1-phosphate → 2,3-diketo-5-methylthio-1-phosphopentane + H2O in the cytoplasm. 5-Methylthio-5-Deoxy-D-Ribulose 1-Phosphate Dehydratase (EC 4.2.1.109), encoded by Pantoea_agglomerans_3__.RAST.CDS.2276.
- NADP+ + L-proline ⇌ 1-Pyrroline-5-carboxylate + 2 H+ + NADPH in the cytoplasm. L-ProlineNADP+ 5-oxidoreductase (EC 1.5.1.2), encoded by Pantoea_agglomerans_3__.RAST.CDS.2221.
- NAD+ + L-proline → 1-Pyrroline-5-carboxylate + 2 H+ + NADH in the cytoplasm. L-ProlineNAD+ 5-Oxidoreductase (EC 1.5.1.2, 1.5.99.8), encoded by Pantoea_agglomerans_3__.RAST.CDS.2221.
- FAD + L-proline → 1-Pyrroline-5-carboxylate + FADH2 + H+ in the cytoplasm. Proline Dehydrogenase (EC 1.5.-.-, 1.5.99.8), encoded by Pantoea_agglomerans_3__.RAST.CDS.800.
- trans-4-hydroxy-L-proline + FAD ⇌ L-1-Pyrroline-3-hydroxy-5-carboxylate + FADH2 + H+ in the cytoplasm. Proline dehydrogenase (trans-4-Hydroxy-L-proline) (EC 1.5.99.8), encoded by Pantoea_agglomerans_3__.RAST.CDS.800.
- Acetyl-CoA + Spermidine → N(1)-acetylspermidinium(2+) + CoA + H+ in the cytoplasm. Spermidine acetyltransferase (EC 2.3.1.57), encoded by Pantoea_agglomerans_3__.RAST.CDS.158.
- Acetyl-CoA + Spermidine → CoA + H+ + N(8)-acetylspermidinium(2+) in the cytoplasm. Spermidine acetyltransferase (N8) (EC 2.3.1.57, 2.6.1.29), encoded by Pantoea_agglomerans_3__.RAST.CDS.158.

Genes: Pantoea_agglomerans_3__.RAST.CDS.3173, Pantoea_agglomerans_3__.RAST.CDS.106, Pantoea_agglomerans_3__.RAST.CDS.3387, Pantoea_agglomerans_3__.RAST.CDS.2372, Pantoea_agglomerans_3__.RAST.CDS.3731, Pantoea_agglomerans_3__.RAST.CDS.2483, Pantoea_agglomerans_3__.RAST.CDS.1991, Pantoea_agglomerans_3__.RAST.CDS.1990, Pantoea_agglomerans_3__.RAST.CDS.2042, Pantoea_agglomerans_3__.RAST.CDS.3730, Pantoea_agglomerans_3__.RAST.CDS.1412, Pantoea_agglomerans_3__.RAST.CDS.864, Pantoea_agglomerans_3__.RAST.CDS.3005, Pantoea_agglomerans_3__.RAST.CDS.2044, Pantoea_agglomerans_3__.RAST.CDS.2834, Pantoea_agglomerans_3__.RAST.CDS.4047, Pantoea_agglomerans_3__.RAST.CDS.3201, Pantoea_agglomerans_3__.RAST.CDS.3656, Pantoea_agglomerans_3__.RAST.CDS.3206, Pantoea_agglomerans_3__.RAST.CDS.416, Pantoea_agglomerans_3__.RAST.CDS.1099, Pantoea_agglomerans_3__.RAST.CDS.3655, Pantoea_agglomerans_3__.RAST.CDS.1773, Pantoea_agglomerans_3__.RAST.CDS.2256, Pantoea_agglomerans_3__.RAST.CDS.2257, Pantoea_agglomerans_3__.RAST.CDS.2276, Pantoea_agglomerans_3__.RAST.CDS.2343, Pantoea_agglomerans_3__.RAST.CDS.2273, Pantoea_agglomerans_3__.RAST.CDS.2272, Pantoea_agglomerans_3__.RAST.CDS.2221, Pantoea_agglomerans_3__.RAST.CDS.800, Pantoea_agglomerans_3__.RAST.CDS.1410, Pantoea_agglomerans_3__.RAST.CDS.1409, Pantoea_agglomerans_3__.RAST.CDS.1411, Pantoea_agglomerans_3__.RAST.CDS.1413, Pantoea_agglomerans_3__.RAST.CDS.158

Subsystem: Arginine and proline metabolism